Molybdopterin biosynthesis in Ruania alkalisoli

Class: Cofactor biosynthesis. Proteins placed by automatic annotation (unreviewed entries).

Member: molybdopterin molybdotransferase (EC 2.10.1.1). Genes: IM660_04065 (A0A7M1SV65), IM660_04390 (A0A7M1SVC9)
  adenylyl-molybdopterin + molybdate = Mo-molybdopterin + AMP + H(+) [RHEA:35047]
Member: GTP 3',8-cyclase (EC 4.1.99.22). Genes: moaA (IM660_04030, A0A7M1T111)
  GTP + AH2 + S-adenosyl-L-methionine = (8S)-3',8-cyclo-7,8-dihydroguanosine 5'-triphosphate + 5'-deoxyadenosine + L-methionine + A + H(+) [RHEA:49576]
Member: cyclic pyranopterin monophosphate synthase (EC 4.6.1.17). Genes: moaC (IM660_04060, A0A7M1SVB2)
  (8S)-3',8-cyclo-7,8-dihydroguanosine 5'-triphosphate = cyclic pyranopterin phosphate + diphosphate [RHEA:49580]
Other members. Genes: IM660_04020 (A0A7M1SV61)
